Tricarboxylic acid cycle in Terracoccus luteus

Class: Carbohydrate metabolism. Proteins placed by automatic annotation (unreviewed entries).

Sub-pathway: (S)-malate from fumarate
Step 1 of 1: fumarate hydratase (EC 4.2.1.2). Genes: fumC (DFJ68_2313, A0A495XZW6)
  (S)-malate = fumarate + H2O [RHEA:12460]

Sub-pathway: isocitrate from oxaloacetate
Step 1 of 2: citrate synthase (unknown stereospecificity) (EC 2.3.3.16); citrate (Si)-synthase (EC 2.3.3.1). Genes: DFJ68_0045 (A0A495XSU2), DFJ68_2086 (A0A495Y379)
  oxaloacetate + acetyl-CoA + H2O = citrate + CoA + H(+) [RHEA:16845]
Step 2 of 2: aconitate hydratase (EC 4.2.1.3). Genes: DFJ68_1286 (A0A495Y1L8)
  citrate = D-threo-isocitrate [RHEA:10336]

Sub-pathway: succinyl-CoA from 2-oxoglutarate (dehydrogenase route)
Step 1 of 1: dihydrolipoyllysine-residue succinyltransferase (EC 2.3.1.61); oxoglutarate dehydrogenase (succinyl-transferring) (EC 1.2.4.2). Genes: DFJ68_0752 (A0A495XTT3)
  N(6)-[(R)-dihydrolipoyl]-L-lysyl-[protein] + succinyl-CoA = N(6)-[(R)-S(8)-succinyldihydrolipoyl]-L-lysyl-[protein] + CoA [RHEA:15213]
  N(6)-[(R)-lipoyl]-L-lysyl-[protein] + 2-oxoglutarate + H(+) = N(6)-[(R)-S(8)-succinyldihydrolipoyl]-L-lysyl-[protein] + CO2 [RHEA:12188]

Sub-pathway: succinate from succinyl-CoA (ligase route)
Step 1 of 1: succinate--CoA ligase (ADP-forming) (EC 6.2.1.5); succinate--CoA ligase (GDP-forming) (EC 6.2.1.4). Genes: sucC (DFJ68_1769, A0A495XYS9), sucD (DFJ68_1768, A0A495XZM2)
  succinate + ATP + CoA = succinyl-CoA + ADP + phosphate [RHEA:17661]
  GTP + succinate + CoA = succinyl-CoA + GDP + phosphate [RHEA:22120]

Not placed at a step:
Other members. Genes: DFJ68_0044 (A0A495XY27)
